Target: Manbal
Organism: Mus musculus (translated from human by orthology)
Identifier: A2BGN7

Regulation collected from pathway and interaction resources:
Ar (Androgen receptor) regulates transcription of Manbal [HTRIdb; PMID 20610535]